A KEGG organism pathway
Organism: Corynebacterium yudongzhengii (Prokaryotes > Bacteria > Actinomycetota > Corynebacterium)
Genes are placed on KEGG's reference pathway by orthology. The organism may not use every step.
Only part of this genome's gene assignments is listed here.

Reaction sequence 1 (genes listed for only part of it)
1. Chorismate => Anthranilate. Reaction R00985 or R00986.
2. Anthranilate <=> N-(5-Phospho-D-ribosyl)anthranilate. N-(5-Phospho-D-ribosyl)anthranilate + Diphosphate <=> Anthranilate + 5-Phospho-alpha-D-ribose 1-diphosphate (R01073, EC 2.4.2.18). Catalysed by anthranilate phosphoribosyltransferase: trpD (C3B44_11430).
3. N-(5-Phospho-D-ribosyl)anthranilate <=> 1-(2-Carboxyphenylamino)-1-deoxy-D-ribulose 5-phosphate (R03509, EC 5.3.1.24). Catalysed by indole-3-glycerol phosphate synthase / phosphoribosylanthranilate isomerase: C3B44_11435.
4. 1-(2-Carboxyphenylamino)-1-deoxy-D-ribulose 5-phosphate <=> Indoleglycerol phosphate. 1-(2-Carboxyphenylamino)-1-deoxy-D-ribulose 5-phosphate <=> Indoleglycerol phosphate + CO2 + H2O (R03508, EC 4.1.1.48). Catalysed by indole-3-glycerol phosphate synthase / phosphoribosylanthranilate isomerase: C3B44_11435.
5. Indoleglycerol phosphate <=> L-Tryptophan. L-Serine + Indoleglycerol phosphate <=> L-Tryptophan + D-Glyceraldehyde 3-phosphate + H2O (R02722, EC 4.2.1.20). Catalysed by tryptophan synthase beta chain: trpB (C3B44_11440).

Reaction sequence 2 (genes listed for only part of it)
1. Phosphoenolpyruvate + D-Erythrose 4-phosphate => 2-Dehydro-3-deoxy-D-arabino-heptonate 7-phosphate. Phosphoenolpyruvate + D-Erythrose 4-phosphate + H2O <=> 2-Dehydro-3-deoxy-D-arabino-heptonate 7-phosphate + Orthophosphate (R01826, EC 2.5.1.54). Catalysed by 3-deoxy-7-phosphoheptulonate synthase: C3B44_07560.
2. 2-Dehydro-3-deoxy-D-arabino-heptonate 7-phosphate => 3-Dehydroquinate. Reaction R03083.
3. 3-Dehydroquinate <=> 3-Dehydroshikimate. 3-Dehydroquinate <=> 3-Dehydroshikimate + H2O (R03084, EC 4.2.1.10). Catalysed by 3-dehydroquinate dehydratase II: aroQ (C3B44_05175).
4. 3-Dehydroshikimate <=> Shikimate. Reaction R02413.
5. Shikimate => Shikimate 3-phosphate. Reaction R02412.
6. Shikimate 3-phosphate <=> 5-O-(1-Carboxyvinyl)-3-phosphoshikimate. Phosphoenolpyruvate + Shikimate 3-phosphate <=> Orthophosphate + 5-O-(1-Carboxyvinyl)-3-phosphoshikimate (R03460, EC 2.5.1.19). Catalysed by 3-phosphoshikimate 1-carboxyvinyltransferase: aroA (C3B44_02800).
7. 5-O-(1-Carboxyvinyl)-3-phosphoshikimate => Chorismate. 5-O-(1-Carboxyvinyl)-3-phosphoshikimate <=> Chorismate + Orthophosphate (R01714, EC 4.2.3.5). Catalysed by chorismate synthase: C3B44_05160.

Further reactions
  Phenylpyruvate <=> L-Phenylalanine. L-Phenylalanine + 2-Oxoglutarate <=> Phenylpyruvate + L-Glutamate (R00694, EC 2.6.1.9). Catalysed by histidinol-phosphate aminotransferase: C3B44_00655, C3B44_03895.
  3-(4-Hydroxyphenyl)pyruvate <=> L-Tyrosine. L-Tyrosine + 2-Oxoglutarate <=> 3-(4-Hydroxyphenyl)pyruvate + L-Glutamate (R00734, EC 2.6.1.9). Catalysed by histidinol-phosphate aminotransferase: C3B44_00655, C3B44_03895.
  Indoleglycerol phosphate <=> Indole. Indoleglycerol phosphate <=> Indole + D-Glyceraldehyde 3-phosphate (R02340, EC 4.2.1.20). Catalysed by tryptophan synthase beta chain: trpB.
  Indole => L-Tryptophan. L-Serine + Indole <=> L-Tryptophan + H2O (R00674, EC 4.2.1.20). Catalysed by tryptophan synthase beta chain: trpB.

The pathway described above: Phenylalanine, tyrosine and tryptophan biosynthesis - Corynebacterium yudongzhengii
KEGG pathway cyz00400
Class: Metabolism > Amino acid metabolism

Modules complete in this genome
  Tryptophan biosynthesis, chorismate => tryptophan (M00023)
